BTN1A1
Organism: Homo sapiens
Evidence: text mining, prediction, high-throughput screens or automatic expansion of pathway diagrams; not curated as such by hand
Identifier: Q13410
Protein name: Butyrophilin subfamily 1 member A1

Text-mined or predicted regulation:
Transcription factors without a cited paper, each regulates transcription of BTN1A1: CTCF, E2F4, EGR1 [PAZAR, DoRothEA confidence D]